Organism: Muricomes intestini. Proteins placed by automatic annotation (unreviewed entries).

Sub-pathway: S-adenosyl-L-methionine from L-methionine
Step 1 of 1: methionine adenosyltransferase (EC 2.5.1.6). Genes: metK (EDD59_11057, A0A4R3K7L9)
  L-methionine + ATP + H2O = S-adenosyl-L-methionine + phosphate + diphosphate [RHEA:21080]

Pathway: S-adenosyl-L-methionine biosynthesis (amino-acid biosynthesis) in Muricomes intestini.
